# RNA processing > messenger ribonucleoparticle (mRNP) export > TREX/THO mRNP trafficking complex > THO subcomplex > component THOC3/Tex1

Organism: Brassica oleracea
Source: MapMan bin assignment (PLAZA 5.0)

Genes assigned to this bin (1):
- BolC9t57585H

Identifier: 16.10.1.1.3
Parent bin: RNA processing > messenger ribonucleoparticle (mRNP) export > TREX/THO mRNP trafficking complex > THO subcomplex
